Organism: Phototrophicus methaneseepsis. Proteins placed by automatic annotation (unreviewed entries).

Sub-pathway: (S)-tetrahydrodipicolinate from L-aspartate
Step 1 of 4: aspartate kinase (EC 2.7.2.4). Genes: G4Y79_13835 (A0A7S8ICY1), G4Y79_11655 (A0A7S8IGS6)
  L-aspartate + ATP = 4-phospho-L-aspartate + ADP [RHEA:23776]

Sub-pathway: L-lysine from DL-2,6-diaminopimelate
Step 1 of 1: diaminopimelate decarboxylase (EC 4.1.1.20). Genes: lysA (G4Y79_13625, A0A7S8E5J1), lysA (G4Y79_04010, A0A7S8EB64)
  meso-2,6-diaminopimelate + H(+) = L-lysine + CO2 [RHEA:15101]

Sub-pathway: LL-2,6-diaminopimelate from (S)-tetrahydrodipicolinate (succinylase route)
Step 3 of 3: succinyl-diaminopimelate desuccinylase (EC 3.5.1.18). Genes: G4Y79_16730 (A0A7S8E6Q1)
  N-succinyl-(2S,6S)-2,6-diaminopimelate + H2O = (2S,6S)-2,6-diaminopimelate + succinate [RHEA:22608]

Pathway: L-lysine biosynthesis via DAP pathway (amino-acid biosynthesis) in Phototrophicus methaneseepsis.
